Pathway: Butanoate metabolism - Borreliella andersonii
KEGG pathway band00650
Organism: Borreliella andersonii (Prokaryotes > Bacteria > Spirochaetota > Borreliella)
Derived from the reference map by orthology, which does not show that the pathway is active here.
Only part of this genome's gene assignments is listed here.
Class: Metabolism > Carbohydrate metabolism

Reactions
* Acetyl-CoA <=> Acetoacetyl-CoA. 2 Acetyl-CoA <=> CoA + Acetoacetyl-CoA (R00238, EC 2.3.1.9). Catalysed by acetyl-CoA C-acetyltransferase: QIA45_00530.
